Organism: Bartonella tamiae Th239. Proteins placed by automatic annotation (unreviewed entries).

Member: UDP-glucose 4-epimerase (EC 5.1.3.2). Genes: ME5_01359 (J0ZKC8)
  UDP-alpha-D-glucose = UDP-alpha-D-galactose [RHEA:22168]

Pathway: galactose metabolism (carbohydrate metabolism) in Bartonella tamiae Th239.
